Organism: Arabidopsis thaliana
Source: MapMan bin assignment (PLAZA 5.0)

Genes assigned to this bin (10):
CBL1 CBL10 CBL2 CBL3 CBL5 CBL6 CBL7 CBL8 CBL9 SOS3

MapMan bin: Multi-process regulation > calcium-dependent signalling > CBL-CIPK calcium sensor and kinase complex > calcium sensor (CBL)
Identifier: 27.7.6.1
Parent bin: Multi-process regulation > calcium-dependent signalling > CBL-CIPK calcium sensor and kinase complex
